Pyridoxal 5'-phosphate biosynthesis in Solibacillus isronensis B3W22

Class: Cofactor biosynthesis. Proteins placed by automatic annotation (unreviewed entries).

Member: pyridoxal 5'-phosphate synthase (glutamine hydrolyzing) (EC 4.3.3.6). Genes: pdxS (B857_00715, K1KQR8)
  aldehydo-D-ribose 5-phosphate + D-glyceraldehyde 3-phosphate + L-glutamine = pyridoxal 5'-phosphate + L-glutamate + phosphate + 3 H2O + H(+) [RHEA:31507]
Member: pyridoxal 5'-phosphate synthase (glutamine hydrolyzing) (EC 4.3.3.6); glutaminase (EC 3.5.1.2). Genes: pdxT (B857_00716, K1KVD5)
  aldehydo-D-ribose 5-phosphate + D-glyceraldehyde 3-phosphate + L-glutamine = pyridoxal 5'-phosphate + L-glutamate + phosphate + 3 H2O + H(+) [RHEA:31507]
  L-glutamine + H2O = L-glutamate + NH4(+) [RHEA:15889]
